# Thiamine metabolism - Vreelandella olivaria
KEGG pathway hol00730
Organism: Vreelandella olivaria (Prokaryotes > Bacteria > other Gammaproteobacteria > Vreelandella)
The steps and any description are KEGG's general ones. This genome's genes are matched to them by orthology.
Class: Metabolism > Metabolism of cofactors and vitamins

[Thiamine salvage pathway, HMP/HET => TMP (module M00899, complete in this genome)]
Step 1: 5-(2-Hydroxyethyl)-4-methylthiazole => 4-Methyl-5-(2-phosphooxyethyl)thiazole. ATP + 5-(2-Hydroxyethyl)-4-methylthiazole <=> ADP + 4-Methyl-5-(2-phosphooxyethyl)thiazole (R04448, EC 2.7.1.50). Catalysed by hydroxyethylthiazole kinase: thiM (HORIV_02870).
Step 2: New starting compound: 4-Amino-5-hydroxymethyl-2-methylpyrimidine => 4-Amino-2-methyl-5-(phosphooxymethyl)pyrimidine. ATP + 4-Amino-5-hydroxymethyl-2-methylpyrimidine <=> ADP + 4-Amino-2-methyl-5-(phosphooxymethyl)pyrimidine (R03471, EC 2.7.1.49). Catalysed by hydroxymethylpyrimidine/phosphomethylpyrimidine kinase: HORIV_69760, thiD (HORIV_73580).
Step 3: 4-Amino-2-methyl-5-(phosphooxymethyl)pyrimidine => 4-Amino-5-hydroxymethyl-2-methylpyrimidine diphosphate. ATP + 4-Amino-2-methyl-5-(phosphooxymethyl)pyrimidine <=> ADP + 4-Amino-5-hydroxymethyl-2-methylpyrimidine diphosphate (R04509, EC 2.7.4.7). Catalysed by hydroxymethylpyrimidine/phosphomethylpyrimidine kinase: HORIV_69760, thiD.
Step 4: 4-Amino-5-hydroxymethyl-2-methylpyrimidine diphosphate + 4-Methyl-5-(2-phosphooxyethyl)thiazole => Thiamin monophosphate. 4-Amino-5-hydroxymethyl-2-methylpyrimidine diphosphate + 4-Methyl-5-(2-phosphooxyethyl)thiazole <=> Diphosphate + Thiamin monophosphate (R03223, EC 2.5.1.3). Catalysed by thiamine-phosphate pyrophosphorylase: thiE (HORIV_02860).

[Thiamine biosynthesis, prokaryotes, AIR (+ DXP/tyrosine) => TMP/TPP (module M00127, partly present)]
Step 1: Sulfur-carrier protein => Adenylyl-[sulfur-carrier protein]. Reaction R07459. No gene is listed for this step.
Step 2: Adenylyl-[sulfur-carrier protein] => Thiocarboxy-[sulfur-carrier protein]. Reaction R07461. No gene is listed for this step.
Step 3: New starting compound: L-Tyrosine => Iminoglycine. Reaction R10246. No gene is listed for this step.
Step 4: 1-Deoxy-D-xylulose 5-phosphate + Iminoglycine + Thiocarboxy-[sulfur-carrier protein] => 2-[(2R,5Z)-2-Carboxy-4-methylthiazol-5(2H)-ylidene]ethyl phosphate. 1-Deoxy-D-xylulose 5-phosphate + Iminoglycine + Thiocarboxy-[sulfur-carrier protein] <=> 2-[(2R,5Z)-2-Carboxy-4-methylthiazol-5(2H)-ylidene]ethyl phosphate + Sulfur-carrier protein + 2 H2O (R10247, EC 2.8.1.10). Catalysed by thiazole synthase: thiG (HORIV_69400).
Step 5: 2-[(2R,5Z)-2-Carboxy-4-methylthiazol-5(2H)-ylidene]ethyl phosphate => 2-(2-Carboxy-4-methylthiazol-5-yl)ethyl phosphate. Reaction R09977. No gene is listed for this step.
Step 6: New starting compound: Aminoimidazole ribotide => 4-Amino-2-methyl-5-(phosphooxymethyl)pyrimidine. Aminoimidazole ribotide + S-Adenosyl-L-methionine <=> 4-Amino-2-methyl-5-(phosphooxymethyl)pyrimidine + 5'-Deoxyadenosine + L-Methionine + Formate + CO (R03472, EC 4.1.99.17). Catalysed by phosphomethylpyrimidine synthase: HORIV_16720, HORIV_16730.
Step 7: 4-Amino-2-methyl-5-(phosphooxymethyl)pyrimidine => 4-Amino-5-hydroxymethyl-2-methylpyrimidine diphosphate. Reaction R04509 (HORIV_69760, thiD), as in step 3 of module M00899.
Step 8: 4-Amino-5-hydroxymethyl-2-methylpyrimidine diphosphate + 2-(2-Carboxy-4-methylthiazol-5-yl)ethyl phosphate => Thiamin monophosphate. 4-Amino-5-hydroxymethyl-2-methylpyrimidine diphosphate + 2-(2-Carboxy-4-methylthiazol-5-yl)ethyl phosphate <=> Thiamin monophosphate + Diphosphate + CO2 (R10712, EC 2.5.1.3). Catalysed by thiamine-phosphate pyrophosphorylase: thiE.
Step 9: Thiamin monophosphate => Thiamin diphosphate. ATP + Thiamin monophosphate <=> ADP + Thiamin diphosphate (R00617, EC 2.7.4.16). Catalysed by thiamine-monophosphate kinase: HORIV_21700.

[Further reactions]
Thiamin monophosphate => Thiamine. Thiamin monophosphate + H2O <=> Thiamine + Orthophosphate (R02135, EC 3.1.3.100). Catalysed by ribosome biogenesis GTPase / thiamine phosphate phosphatase: HORIV_25170.
Thiamin diphosphate => Thiamin monophosphate. Thiamin diphosphate + H2O <=> Thiamin monophosphate + Orthophosphate (R00615, EC 3.6.1.-). Catalysed by ribosome biogenesis GTPase / thiamine phosphate phosphatase: HORIV_25170.
Thiamin diphosphate => Thiamin triphosphate. Thiamin diphosphate + ADP <=> Thiamin triphosphate + AMP (R11319, EC 2.7.4.3). Catalysed by adenylate kinase: HORIV_55010, HORIV_55020.
Thiamine => 4-Amino-5-hydroxymethyl-2-methylpyrimidine + 5-(2-Hydroxyethyl)-4-methylthiazole. Thiamine + H2O <=> 4-Amino-5-hydroxymethyl-2-methylpyrimidine + 5-(2-Hydroxyethyl)-4-methylthiazole + H+ (R02133, EC 3.5.99.2). Catalysed by thiaminase (transcriptional activator TenA): HORIV_16740.
4-Amino-5-aminomethyl-2-methylpyrimidine => 4-Amino-5-hydroxymethyl-2-methylpyrimidine. 4-Amino-5-aminomethyl-2-methylpyrimidine + H2O <=> 4-Amino-5-hydroxymethyl-2-methylpyrimidine + Ammonia (R09993, EC 3.5.99.2). Catalysed by thiaminase (transcriptional activator TenA): HORIV_16740.
D-Glyceraldehyde 3-phosphate + Pyruvate => 1-Deoxy-D-xylulose 5-phosphate. Pyruvate + D-Glyceraldehyde 3-phosphate <=> 1-Deoxy-D-xylulose 5-phosphate + CO2 (R05636, EC 2.2.1.7). Catalysed by 1-deoxy-D-xylulose-5-phosphate synthase: HORIV_68550.
[Enzyme]-cysteine + L-Cysteine => [Enzyme]-S-sulfanylcysteine. [Enzyme]-cysteine + L-Cysteine <=> [Enzyme]-S-sulfanylcysteine + L-Alanine (R07460, EC 2.8.1.7). Catalysed by cysteine desulfurase: HORIV_09480.

[Modules complete in this genome]
Thiamine salvage pathway, HMP/HET => TMP (M00899)
